L-leucine biosynthesis in Panaeolus cyanescens

Class: Amino-acid biosynthesis. Proteins placed by automatic annotation (unreviewed entries).

Sub-pathway: L-leucine from 3-methyl-2-oxobutanoate
Step 2 of 4: 3-isopropylmalate dehydratase (EC 4.2.1.33). Genes: CVT24_003872 (A0A409VV39)
  (2R,3S)-3-isopropylmalate = (2S)-2-isopropylmalate [RHEA:32287]
Step 3 of 4: 3-isopropylmalate dehydrogenase (EC 1.1.1.85). Genes: CVT24_008361 (A0A409VC37)
  (2R,3S)-3-isopropylmalate + NAD(+) = 4-methyl-2-oxopentanoate + CO2 + NADH [RHEA:32271]
